Pathway: Phenylalanine metabolism - Anaerostipes hadrus
KEGG pathway bprl00360
Organism: Anaerostipes hadrus (Prokaryotes > Bacteria > Clostridia > Anaerostipes)
Projected from a reference pathway through KEGG orthologs, so not all of it need apply to this organism.
Class: Metabolism > Amino acid metabolism

Reactions:
- (3S)-3-Hydroxyadipyl-CoA => 3-Oxoadipyl-CoA. (3S)-3-Hydroxyadipyl-CoA + NAD+ <=> 3-Oxoadipyl-CoA + NADH + H+ (R06941, EC 1.1.1.157). Catalysed by 3-hydroxybutyryl-CoA dehydrogenase: CL2_10540.
- Phenylpyruvate <=> L-Phenylalanine. L-Phenylalanine + 2-Oxoglutarate <=> Phenylpyruvate + L-Glutamate (R00694, EC 2.6.1.1, 2.6.1.9). Catalysed by histidinol-phosphate aminotransferase: CL2_25760; aspartate aminotransferase: CL2_25750.

Compounds on the reference map, across all species:
Pyruvate; Acetyl-CoA; Succinate; L-Phenylalanine; L-Tyrosine; Acetaldehyde; Succinyl-CoA; Fumarate; Phenylpyruvate; trans-Cinnamate; Benzoyl-CoA; Phenylacetyl-CoA; 2-Hydroxy-2,4-pentadienoate; Phenylacetaldehyde; 4-Hydroxyphenylacetate; 3-(2-Hydroxyphenyl)propanoate; trans-2-Hydroxycinnamate; alpha-Oxo-benzeneacetic acid; 3-Oxoadipyl-CoA; D-Phenylalanine; 2-Phenylacetamide; 2-Hydroxy-3-phenylpropenoate; N-Acetyl-L-phenylalanine; 4-Hydroxy-2-oxopentanoate; 3-(2,3-Dihydroxyphenyl)propanoate; Phenylacetylglutamine; 2-Hydroxy-6-oxonona-2,4-diene-1,9-dioate; Phenethylamine; 3-Hydroxyphenylacetate; Phenylacetylglycine; Phenyllactate; Phenylpropanoate; 2-Hydroxyphenylacetate; Phenylethyl alcohol; 2,6-Dihydroxyphenylacetate; Phenylacetic acid; 3-(3-Hydroxyphenyl)propanoic acid; cis-3-(Carboxy-ethyl)-3,5-cyclo-hexadiene-1,2-diol; trans-3-Hydroxycinnamate; cis-3-(3-Carboxyethenyl)-3,5-cyclohexadiene-1,2-diol; trans-2,3-Dihydroxycinnamate; 2-Hydroxy-6-ketononatrienedioate; 5-Carboxy-2-pentenoyl-CoA; (3S)-3-Hydroxyadipyl-CoA; Phenylglyoxylyl-CoA; 3-Oxo-5,6-dehydrosuberyl-CoA; 3-Oxo-5,6-dehydrosuberyl-CoA semialdehyde; 2-Oxepin-2(3H)-ylideneacetyl-CoA; 2-(1,2-Epoxy-1,2-dihydrophenyl)acetyl-CoA; Polyporic acid; Ascocorynin

Related pathways:
- Glycolysis / Gluconeogenesis; Citrate cycle (TCA cycle); Tyrosine metabolism; Benzoate degradation; Phenylalanine, tyrosine and tryptophan biosynthesis
